Organism: cyanobacterium endosymbiont of Rhopalodia gibberula, genome GCF_003574135.1 (Cyanobacteriota); 6 of 9 orthologous groups of one pathway present.

- NadB, Aspartate oxidase (COG0029; EC 1.4.3.16): RGRSB_RS06955 (WP_119260418.1, 564 aa)
  L-aspartate + O2 = iminosuccinate + H2O2
- NadA, Quinolinate synthase (COG0379; EC 2.5.1.72): RGRSB_RS00490 (WP_119259360.1, 323 aa)
  iminosuccinate + dihydroxyacetone phosphate = quinolinate + phosphate + 2 H2O + H(+)
- NadC, Nicotinate-nucleotide pyrophosphorylase (COG0157; EC 2.4.2.19): RGRSB_RS09615 (WP_172582101.1, 283 aa)
  nicotinate beta-D-ribonucleotide + CO2 + diphosphate = quinolinate + 5-phospho-alpha-D-ribose 1-diphosphate + 2 H(+)
- NadD, Nicotinate mononucleotide adenylyltransferase (COG1057; EC 2.7.7.18): RGRSB_RS07445 (WP_119260496.1, 188 aa)
  nicotinate beta-D-ribonucleotide + ATP + H(+) = deamido-NAD(+) + diphosphate
- NadE, NAD+ synthase (COG0171; EC 6.3.1.5): RGRSB_RS07435 (WP_119260494.1, 562 aa)
  deamido-NAD(+) + NH4(+) + ATP = AMP + diphosphate + NAD(+) + H(+)
- PncC, Nicotinamide mononucleotide deamidase (COG1546; EC 3.5.1.42): RGRSB_RS08185 (WP_119260620.1, 417 aa)
  beta-nicotinamide D-ribonucleotide + H2O = nicotinate beta-D-ribonucleotide + NH4(+)
Not found in this genome: PncB (COG1488), NadR (COG1056), NadR3 (COG3172)

Pathway or system: NAD biosynthesis.
